Glycerophospholipid metabolism - Aquabacter sp. L1I39
KEGG pathway aqi00564
Organism: Aquabacter sp. L1I39 (Prokaryotes > Bacteria > Alphaproteobacteria > Aquabacter)
Derived from the reference map by orthology, which does not show that the pathway is active here.
Class: Metabolism > Lipid metabolism

Phosphatidylcholine (PC) biosynthesis, PE => PC (module M00091, complete in this genome)
1. Phosphatidylethanolamine => Phosphatidyl-N-methylethanolamine. S-Adenosyl-L-methionine + Phosphatidylethanolamine <=> S-Adenosyl-L-homocysteine + Phosphatidyl-N-methylethanolamine (R02056, EC 2.1.1.17). Catalysed by phosphatidylethanolamine/phosphatidyl-N-methylethanolamine N-methyltransferase: J5J86_18745, J5J86_20450.
2. Phosphatidyl-N-methylethanolamine => Phosphatidyl-N-dimethylethanolamine. S-Adenosyl-L-methionine + Phosphatidyl-N-methylethanolamine <=> S-Adenosyl-L-homocysteine + Phosphatidyl-N-dimethylethanolamine (R03424, EC 2.1.1.71). Catalysed by phosphatidylethanolamine/phosphatidyl-N-methylethanolamine N-methyltransferase: J5J86_18745, J5J86_20450.
3. Phosphatidyl-N-dimethylethanolamine => Phosphatidylcholine. S-Adenosyl-L-methionine + Phosphatidyl-N-dimethylethanolamine <=> S-Adenosyl-L-homocysteine + Phosphatidylcholine (R01320, EC 2.1.1.71). Catalysed by phosphatidylethanolamine/phosphatidyl-N-methylethanolamine N-methyltransferase: J5J86_18745, J5J86_20450.

Phosphatidylethanolamine (PE) biosynthesis, PA => PS => PE (module M00093, complete in this genome)
1. Phosphatidate => CDP-diacylglycerol. CTP + Phosphatidate <=> Diphosphate + CDP-diacylglycerol (R01799, EC 2.7.7.41). Catalysed by phosphatidate cytidylyltransferase: J5J86_23325.
2. CDP-diacylglycerol => Phosphatidylserine. CDP-diacylglycerol + L-Serine <=> CMP + Phosphatidylserine (R01800, EC 2.7.8.8). Catalysed by CDP-diacylglycerol---serine O-phosphatidyltransferase: pssA (J5J86_12255).
3. Phosphatidylserine => Phosphatidylethanolamine. Phosphatidylserine <=> Phosphatidylethanolamine + CO2 (R02055, EC 4.1.1.65). Catalysed by phosphatidylserine decarboxylase: J5J86_12250.

Further reactions
- sn-Glycero-3-phosphocholine => sn-Glycerol 3-phosphate + Choline. sn-Glycero-3-phosphocholine + H2O <=> Choline + sn-Glycerol 3-phosphate (R01030, EC 3.1.4.46). Catalysed by glycerophosphoryl diester phosphodiesterase: J5J86_21070.
- sn-Glycerol 3-phosphate <=> Glycerone phosphate. sn-Glycerol 3-phosphate + NAD+ <=> Glycerone phosphate + NADH + H+ (R00842, EC 1.1.1.94). Catalysed by glycerol-3-phosphate dehydrogenase (NAD(P)+): J5J86_20230.
- 1-Acyl-sn-glycerol 3-phosphate => Phosphatidate. Phosphatidate + CoA <=> 1-Acyl-sn-glycerol 3-phosphate + Acyl-CoA (R02241, EC 2.3.1.51). Catalysed by 1-acyl-sn-glycerol-3-phosphate acyltransferase: J5J86_08395.
- sn-Glycerol 3-phosphate <=> Glycerone phosphate. sn-Glycerol 3-phosphate + NADP+ <=> Glycerone phosphate + NADPH + H+ (R00844, EC 1.1.1.94). Catalysed by glycerol-3-phosphate dehydrogenase (NAD(P)+): J5J86_20230.
- sn-Glycerol 3-phosphate <=> Glycerone phosphate. sn-Glycerol 3-phosphate + FAD <=> Glycerone phosphate + FADH2 (R00848, EC 1.1.5.3). Catalysed by glycerol-3-phosphate dehydrogenase: glpD (J5J86_24075).
- sn-Glycerol 3-phosphate => 1-Acyl-sn-glycerol 3-phosphate. Acyl phosphate + sn-Glycerol 3-phosphate <=> 1-Acyl-sn-glycerol 3-phosphate + Orthophosphate (R12241, EC 2.3.1.275). Catalysed by acyl phosphate:glycerol-3-phosphate acyltransferase: plsY (J5J86_23170).
- Ethanolamine <=> Acetaldehyde. Ethanolamine <=> Acetaldehyde + Ammonia (R00749, EC 4.3.1.7). Catalysed by ethanolamine ammonia-lyase large subunit: J5J86_06425, J5J86_13645; ethanolamine ammonia-lyase small subunit: eutC (J5J86_13650).
- sn-Glycero-3-phosphoethanolamine => Ethanolamine + sn-Glycerol 3-phosphate. sn-Glycero-3-phosphoethanolamine + H2O <=> Ethanolamine + sn-Glycerol 3-phosphate (R01470, EC 3.1.4.46). Catalysed by glycerophosphoryl diester phosphodiesterase: J5J86_21070.
- CDP-diacylglycerol => Phosphatidylglycerophosphate. CDP-diacylglycerol + sn-Glycerol 3-phosphate <=> CMP + Phosphatidylglycerophosphate (R01801, EC 2.7.8.5). Catalysed by CDP-diacylglycerol---glycerol-3-phosphate 3-phosphatidyltransferase: pgsA (J5J86_16055).
- CDP-diacylglycerol + Phosphatidylglycerol => Cardiolipin. Phosphatidylglycerol + CDP-diacylglycerol <=> Cardiolipin + CMP (R02030, EC 2.7.8.41). Catalysed by cardiolipin synthase (CMP-forming): J5J86_21845.
- Phosphatidylglycerol => Cardiolipin. 2 Phosphatidylglycerol <=> Cardiolipin + Glycerol (R07390, EC 2.7.8.-). Catalysed by cardiolipin synthase A/B: cls (J5J86_10210).

Other genes on the map
- J5J86_13505: alpha/beta hydrolase [K01048; EC 3.1.1.5]

Modules complete in this genome
- Phosphatidylcholine (PC) biosynthesis, PE => PC (M00091)
- Phosphatidylethanolamine (PE) biosynthesis, PA => PS => PE (M00093)
